Organism: Musa acuminata subsp. malaccensis. Proteins placed by automatic annotation (unreviewed entries).

Sub-pathway: (S)-malate from isocitrate
Step 1 of 2: isocitrate lyase (EC 4.1.3.1). Genes: Ma09_g11440 (A0A804KIG7)
  D-threo-isocitrate = glyoxylate + succinate [RHEA:13245]
Step 2 of 2: malate synthase (EC 2.3.3.9). Genes: Ma08_g29380 (A0A804KC41)
  glyoxylate + acetyl-CoA + H2O = (S)-malate + CoA + H(+) [RHEA:18181]

Pathway: glyoxylate cycle (carbohydrate metabolism) in Musa acuminata subsp. malaccensis.
